L-serine biosynthesis in Pelusios castaneus

Class: Amino-acid biosynthesis. Proteins placed by automatic annotation (unreviewed entries).

Sub-pathway: L-serine from 3-phospho-D-glycerate
Step 1 of 3: phosphoglycerate dehydrogenase (EC 1.1.1.95). Genes: ENSPCEG00000014935.1 (A0A8C8SE11)
  (2R)-3-phosphoglycerate + NAD(+) = 3-phosphooxypyruvate + NADH + H(+) [RHEA:12641]
Step 2 of 3: phosphoserine transaminase (EC 2.6.1.52). Genes: ENSPCEG00000014921.1 (A0A8C8SG23), ENSPCEG00000014933.1 (A0A8C8VMU0)
  O-phospho-L-serine + 2-oxoglutarate = 3-phosphooxypyruvate + L-glutamate [RHEA:14329]
Step 3 of 3: phosphoserine phosphatase (EC 3.1.3.3). Genes: ENSPCEG00000010356.1 (A0A8C8S2B6)
  O-phospho-L-serine + H2O = L-serine + phosphate [RHEA:21208]
  O-phospho-D-serine + H2O = D-serine + phosphate [RHEA:24873]
